Carnitine biosynthesis in Alligator sinensis

Class: Amine and polyamine biosynthesis. Proteins placed by automatic annotation (unreviewed entries).

Member: trimethyllysine dioxygenase (EC 1.14.11.8). Genes: TMLHE (A0A3Q0HGK7)
  N(6),N(6),N(6)-trimethyl-L-lysine + 2-oxoglutarate + O2 = (3S)-3-hydroxy-N(6),N(6),N(6)-trimethyl-L-lysine + succinate + CO2 [RHEA:14181]
Member: gamma-butyrobetaine dioxygenase (EC 1.14.11.1). Genes: BBOX1 (A0A1U7RIP7)
  4-(trimethylamino)butanoate + 2-oxoglutarate + O2 = carnitine + succinate + CO2 [RHEA:24028]
Other members. Genes: BBOX1 (A0A3Q0G950)
